# Predicted complex ESYT1-UGT1A10-UGT1A7-UGT1A8
Organism: Homo sapiens
Complex Portal accession: CPX-10647

Components:
ESYT1 (Extended synaptotagmin-1, UniProt Q9BSJ8)
UGT1A7 (UDP-glucuronosyltransferase 1A7, UniProt Q9HAW7)
UGT1A10 (UDP-glucuronosyltransferase 1A10, UniProt Q9HAW8)
UGT1A8 (UDP-glucuronosyltransferase 1A8, UniProt Q9HAW9)

hu.MAP: huMAP3_07679.1
Evidence: machine learning method evidence used in automatic assertion (ECO:0008004)